# Dorso-ventral axis formation - Syngnathus scovelli (Gulf pipefish)
KEGG pathway sscv04320
Organism: Syngnathus scovelli (Gulf pipefish) (Eukaryotes > Animals > Fishes > other Teleostei)
Genes are placed on KEGG's reference pathway by orthology. The organism may not use every step.
Class: Organismal Systems > Development and regeneration

Interactions and regulation (reference wiring, genes placed by orthology):
egfra/125986336 [EGFR] activates grb2b.
sos2/125968487 [SOS] binds grb2b.
kras/zgc:55558 binds grb2b.
kras/zgc:55558 activates braf.
braf phosphorylates map2k1.
map2k1 phosphorylates mapk3/mapk1.
mapk3/mapk1 phosphorylates ets1.
mapk3/mapk1 inhibits etv7/etv6.

Genes:
piwil1 (125993616): aubergine [K02156]
piwil2 (125993756): aubergine [K02156]
fmn2a (125978700): formin-2 isoform X1 [K02184]
fmn2b (125991034): formin-2 [K02184]
notch1a (125979542): Notch 1 [K02599]
125993945: Notch 1 [K02599]
125967368: cytoplasmic polyadenylation element-binding protein [K02602]
cpeb2 (125968299): cytoplasmic polyadenylation element-binding protein [K02602]
cpeb3 (125978858): cytoplasmic polyadenylation element-binding protein [K02602]
125980157: cytoplasmic polyadenylation element-binding protein [K02602]
cpeb4b (125981775): cytoplasmic polyadenylation element-binding protein [K02602]
ets1 (125972674): protein C-ets-1 isoform X1 [K02678]
125968487: son of sevenless [K03099]
sos2 (125980949): son of sevenless homolog 2 isoform X1 [K03099]
etv7 (125988923): transcription factor ETV7 isoform X1 [K03211]
etv6 (125992511): transcription factor ETV6 isoform X1 [K03211]
egfra (125984752): epidermal growth factor receptor isoform X1 [K04361; EC 2.7.10.1]
125986336: melanoma receptor tyrosine-protein kinase-like [K04361; EC 2.7.10.1]
grb2b (125984173): growth factor receptor-bound protein 2b [K04364]
braf (125992421): serine/threonine-protein kinase B-raf isoform X1 [K04365; EC 2.7.11.1]
map2k1 (125971154): dual specificity mitogen-activated protein kinase kinase 1 [K04368; EC 2.7.12.2]
mapk3 (125983683): mitogen-activated protein kinase 3 [K04371; EC 2.7.11.24]
mapk1 (125994114): mitogen-activated protein kinase 1 [K04371; EC 2.7.11.24]
kras (125970052): GTPase KRas isoform X1 [K07827]
zgc:55558 (125983169): GTPase KRas [K07827]
notch2 (125970314): Notch 2 [K20994]
notch3 (125983789): Notch 3 [K20995]
